Pectin degradation in Larkinella punicea

Class: Glycan metabolism. Proteins placed by automatic annotation (unreviewed entries).

Sub-pathway: 2-dehydro-3-deoxy-D-gluconate from pectin
Step 4 of 5: 5-dehydro-4-deoxy-D-glucuronate isomerase (EC 5.3.1.17). Genes: kduI (DUE52_16735, A0A368JL62)
  5-dehydro-4-deoxy-D-glucuronate = 3-deoxy-D-glycero-2,5-hexodiulosonate [RHEA:23896]
